A KEGG organism pathway
Organism: Candidatus Njordibacter sp. Uisw_002 (Prokaryotes > Bacteria > other Gammaproteobacteria > Njordibacter)
Projected from a reference pathway through KEGG orthologs, so not all of it need apply to this organism.
Only part of this genome's gene assignments is listed here.

Reactions:
D-Glucose 1-phosphate => UDP-glucose. UTP + D-Glucose 1-phosphate <=> Diphosphate + UDP-glucose (R00289, EC 2.7.7.9). Catalysed by UTP--glucose-1-phosphate uridylyltransferase: ABXT42_08565.
D-Glucose 1-phosphate <=> D-Glucose 6-phosphate (R08639, EC 5.4.2.2). Catalysed by phosphomannomutase / phosphoglucomutase: ABXT42_00345.
D-Glucose => D-Glucose 6-phosphate. ATP + D-Glucose <=> ADP + D-Glucose 6-phosphate (R00299, EC 2.7.1.2). Catalysed by glucokinase: glk (ABXT42_09660).
D-Glucose 6-phosphate <=> D-Fructose 6-phosphate (R00771, EC 5.3.1.9). Catalysed by glucose-6-phosphate isomerase: pgi (ABXT42_08570), pgi (ABXT42_09655).
D-Fructose => D-Fructose 6-phosphate. ATP + D-Fructose <=> ADP + D-Fructose 6-phosphate (R00760, EC 2.7.1.4). Catalysed by fructokinase: ABXT42_07500.

The pathway described above: Starch and sucrose metabolism - Candidatus Njordibacter sp. Uisw_002
KEGG pathway njo00500
Class: Metabolism > Carbohydrate metabolism
